Pathway: C5-Branched dibasic acid metabolism - Aliarcobacter cibarius
KEGG pathway acib00660
Organism: Aliarcobacter cibarius (Prokaryotes > Bacteria > Campylobacterota > Aliarcobacter)
Derived from the reference map by orthology, which does not show that the pathway is active here.
Class: Metabolism > Carbohydrate metabolism

[Isoleucine biosynthesis, pyruvate => 2-oxobutanoate (module M00535, partly present)]
1) Pyruvate => (R)-2-Methylmalate. Reaction R07399. No gene is listed for this step.
2) (R)-2-Methylmalate <=> 2-Methylmaleate. (R)-2-Methylmalate <=> 2-Methylmaleate + H2O (R03896, EC 4.2.1.35). Catalysed by 3-isopropylmalate/(R)-2-methylmalate dehydratase large subunit: leuC (ACBT_2090); 3-isopropylmalate/(R)-2-methylmalate dehydratase small subunit: leuD (ACBT_1103).
3) 2-Methylmaleate <=> D-erythro-3-Methylmalate. 2-Methylmaleate + H2O <=> D-erythro-3-Methylmalate (R03898, EC 4.2.1.35). Catalysed by 3-isopropylmalate/(R)-2-methylmalate dehydratase large subunit: leuC; 3-isopropylmalate/(R)-2-methylmalate dehydratase small subunit: leuD.
4) D-erythro-3-Methylmalate <=> 2-Oxobutanoate. 2-Oxobutanoate + CO2 + NADH + H+ <=> D-erythro-3-Methylmalate + NAD+ (R00994, EC 1.1.1.85). Catalysed by 3-isopropylmalate dehydrogenase: ACBT_0284, leuB (ACBT_1104).

[Further reactions]
* Pyruvate => Parapyruvate. Parapyruvate <=> 2 Pyruvate (R00008, EC 4.1.3.17). Catalysed by 4-hydroxy-4-methyl-2-oxoglutarate aldolase: ACBT_1415.
* Pyruvate => (S)-2-Acetolactate. (S)-2-Acetolactate + CO2 <=> 2 Pyruvate (R00226, EC 2.2.1.6). Catalysed by acetolactate synthase I/II/III large subunit: als (ACBT_0035), ilvI (ACBT_1201); acetolactate synthase I/III small subunit: ilvH (ACBT_1202).
* L-erythro-3-Methylmalyl-CoA <=> 2-Methylfumaryl-CoA. L-erythro-3-Methylmalyl-CoA <=> 2-Methylfumaryl-CoA + H2O (R05076, EC 4.2.1.148). Catalysed by 2-methylfumaryl-CoA hydratase: ACBT_0661.
